Gut microbiome atlas model msp_0541: Pentose phosphate pathway
Organism: unclassified Clostridiales 5 (metagenomic species pangenome msp_0541)
17 reactions.
The model file names no subsystems; reactions are grouped by the subsystem or pathway that their identifiers have in BiGG, VMH, KEGG or MetaCyc, so a group may be only a fragment of its pathway.

reaction | equation | compartment | EC | gene rule | PMID
rxn00772: ATP:D-ribose 5-phosphotransferase | ATP + D-Ribose => ADP + ribose-5-phosphate | cytosol | 2.7.1.15 | - | -
rxn00770: ATP:D-ribose-5-phosphate pyrophosphotransferase | ATP + ribose-5-phosphate => AMP + PRPP | cytosol | 2.7.6.1 | - | -
rxn00777: D-Ribose-5-phosphate ketol-isomerase | ribose-5-phosphate <=> D-Ribulose5-phosphate | cytosol | 5.3.1.6 | - | -
rxn01116: D-Ribulose-5-phosphate 3-epimerase | D-Ribulose5-phosphate <=> D-Xylulose5-phosphate | cytosol | 5.1.3.1 | - | -
rxn01187: D-Xylulose 5-phosphate D-glyceraldehyde-3-phosphate-lyase | Phosphate + H+ + D-Xylulose5-phosphate => H2O + Glyceraldehyde3-phosphate + Acetylphosphate | cytosol | 4.1.2.9 | - | -
rxn00784: 2-Deoxy-D-ribose-5-phosphate acetaldehyde-lyase | deoxyribose-5-phosphate <=> Acetaldehyde + Glyceraldehyde3-phosphate | cytosol | 4.1.2.4 | - | -
rxn01200: Sedoheptulose-7-phosphate:D-glyceraldehyde-3-phosphate | Glyceraldehyde3-phosphate + Sedoheptulose7-phosphate => ribose-5-phosphate + D-Xylulose5-phosphate | cytosol | 2.2.1.1 | - | -
rxn00778: D-Ribose 1,5-phosphomutase | Ribose 1-phosphate <=> ribose-5-phosphate | cytosol | 5.4.2.2, 5.4.2.7 | - | -
rxn03884: 2-dehydro-3-deoxy-D-gluconate-6-phosphate | 2-Keto-3-deoxy-6-phosphogluconate <=> Pyruvate + Glyceraldehyde3-phosphate | cytosol | 4.1.2.14 | - | -
rxn01108: beta-D-Glucose:NAD+ 1-oxoreductase | NAD + beta-D-Glucose <=> NADH + H+ + Gluconolactone | cytosol | 1.1.1.47 | - | -
rxn01109: beta-D-Glucose:NADP+ 1-oxoreductase | NADP + beta-D-Glucose <=> NADPH + H+ + Gluconolactone | cytosol | 1.1.1.47 | - | -
rxn01123: ATP:2-dehydro-3-deoxy-D-gluconate 6-phosphotransferase | ATP + 2-keto-3-deoxygluconate => ADP + 2-Keto-3-deoxy-6-phosphogluconate | cytosol | 2.7.1.45 | - | -
rxn01277: D-gluconate:NADP+ oxidoreductase | NADPH + H+ + 2-Dehydro-D-gluconate => NADP + GLCN | cytosol | 1.1.1.215 | - | -
rxn01275: ATP:D-Gluconate 6-phosphotransferase | ATP + GLCN => ADP + 6-Phospho-D-gluconate | cytosol | 2.7.1.12 | - | -
rxn01987: Deoxyribokinase | ADP + deoxyribose-5-phosphate <=> ATP + Thyminose | cytosol | 2.7.1.15 | - | -
rxn14108: glyceraldehyde ferredoxin oxidoreductase | H2O + D-Glyceraldehyde + Oxidizedferredoxin <=> H+ + Glycerate + Reducedferredoxin | cytosol | 1.2.7.5 | - | -
rxn08647: glycerate kinase | ATP + Glycerate => ADP + 2-Phospho-D-glycerate | cytosol | 2.7.1.31 | - | -